# Glycine, serine and threonine metabolism - Hafnia alvei
KEGG pathway hav00260
Organism: Hafnia alvei (Prokaryotes > Bacteria > Enterobacteria > Hafnia)
Genes are placed on KEGG's reference pathway by orthology. The organism may not use every step.
Only part of this genome's gene assignments is listed here.
Class: Metabolism > Amino acid metabolism

Serine is derived from 3-phospho-D-glycerate, an intermediate of glycolysis, and glycine is derived from serine. Threonine is an essential amino acid, which animals cannot synthesize. In bacteria and plants, threonine is derived from aspartate.

Serine biosynthesis, glycerate-3P => serine (module M00020, complete in this genome)
Step 1: 3-Phospho-D-glycerate <=> 3-Phosphonooxypyruvate. 3-Phospho-D-glycerate + NAD+ <=> 3-Phosphonooxypyruvate + NADH + H+ (R01513, EC 1.1.1.95). Catalysed by D-3-phosphoglycerate dehydrogenase / 2-oxoglutarate reductase: AT03_04345.
Step 2: 3-Phosphonooxypyruvate <=> O-Phospho-L-serine. O-Phospho-L-serine + 2-Oxoglutarate <=> 3-Phosphonooxypyruvate + L-Glutamate (R04173, EC 2.6.1.52). Catalysed by phosphoserine aminotransferase: AT03_08280.
Step 3: O-Phospho-L-serine => L-Serine. O-Phospho-L-serine + H2O <=> L-Serine + Orthophosphate (R00582, EC 3.1.3.3). Catalysed by phosphoserine phosphatase: serB (AT03_18760).

Glycine cleavage system (module M00621, complete in this genome)
Step 1: Glycine + Lipoylprotein <=> [Protein]-S8-aminomethyldihydrolipoyllysine + CO2 (R03425, EC 1.4.4.2). Catalysed by glycine cleavage system P protein (glycine dehydrogenase): AT03_04390.
Step 2: [Protein]-S8-aminomethyldihydrolipoyllysine + Tetrahydrofolate <=> Dihydrolipoylprotein + 5,10-Methylenetetrahydrofolate + Ammonia (R04125, EC 2.1.2.10). Catalysed by glycine cleavage system T protein (aminomethyltransferase): gcvT (AT03_04380).
Step 3: Dihydrolipoylprotein => Lipoylprotein. Dihydrolipoylprotein + NAD+ <=> Lipoylprotein + NADH + H+ (R03815, EC 1.8.1.4). Catalysed by dihydrolipoyl dehydrogenase: AT03_01505, AT03_18055.
Step 4: From the substrate of step 2: Glycine + Tetrahydrofolate => Ammonia + 5,10-Methylenetetrahydrofolate. Glycine + Tetrahydrofolate + NAD+ <=> 5,10-Methylenetetrahydrofolate + Ammonia + CO2 + NADH + H+ (R01221, EC 1.4.1.27). Catalysed by glycine cleavage system P protein (glycine dehydrogenase): AT03_04390; dihydrolipoyl dehydrogenase: AT03_01505, AT03_18055; glycine cleavage system T protein (aminomethyltransferase): gcvT; glycine cleavage system H protein: AT03_04385.

Threonine biosynthesis, aspartate => homoserine => threonine (module M00018, partly present)
Step 1: L-Aspartate => 4-Phospho-L-aspartate. ATP + L-Aspartate <=> ADP + 4-Phospho-L-aspartate (R00480, EC 2.7.2.4). Catalysed by aspartate kinase: AT03_02495; bifunctional aspartokinase / homoserine dehydrogenase 1: thrA (AT03_18595); bifunctional aspartokinase / homoserine dehydrogenase 2: metL (AT03_21445).
Step 2: 4-Phospho-L-aspartate => L-Aspartate 4-semialdehyde. L-Aspartate 4-semialdehyde + Orthophosphate + NADP+ <=> 4-Phospho-L-aspartate + NADPH + H+ (R02291, EC 1.2.1.11). Catalysed by aspartate-semialdehyde dehydrogenase: AT03_20985.
Step 3: L-Aspartate 4-semialdehyde <=> L-Homoserine. L-Homoserine + NAD+ <=> L-Aspartate 4-semialdehyde + NADH + H+ (R01773, EC 1.1.1.3). Catalysed by bifunctional aspartokinase / homoserine dehydrogenase 1: thrA; bifunctional aspartokinase / homoserine dehydrogenase 2: metL. Alternatively: L-Homoserine + NADP+ <=> L-Aspartate 4-semialdehyde + NADPH + H+ (R01775, EC 1.1.1.3). Catalysed by bifunctional aspartokinase / homoserine dehydrogenase 1: thrA; bifunctional aspartokinase / homoserine dehydrogenase 2: metL.
Step 4: L-Homoserine => O-Phospho-L-homoserine. Reaction R01771.
Step 5: O-Phospho-L-homoserine => L-Threonine. Reaction R01466.

Further reactions
  Glycine <=> L-Serine. 5,10-Methylenetetrahydrofolate + Glycine + H2O <=> Tetrahydrofolate + L-Serine (R00945, EC 2.1.2.1). Catalysed by glycine hydroxymethyltransferase: AT03_05290.
  L-Serine => Pyruvate. L-Serine <=> Pyruvate + Ammonia (R00220, EC 4.3.1.17). Catalysed by L-serine dehydratase: AT03_07905, AT03_11900.
  Aminoacetone => Methylglyoxal. Aminoacetone + H2O + Oxygen <=> Methylglyoxal + Ammonia + Hydrogen peroxide (R02529, EC 1.4.3.21). Catalysed by primary-amine oxidase: tynA (AT03_19260).
  L-Threonine => L-2-Amino-3-oxobutanoic acid. L-Threonine + NAD+ <=> L-2-Amino-3-oxobutanoic acid + NADH + H+ (R01465, EC 1.1.1.103). Catalysed by threonine 3-dehydrogenase: tdh (AT03_01280).
  L-Serine <=> D-Serine (R00589, EC 5.1.1.10). Catalysed by amino-acid racemase: AT03_07375.
  D-Serine <=> Pyruvate. D-Serine <=> Pyruvate + Ammonia (R00221, EC 4.3.1.18). Catalysed by D-serine dehydratase: AT03_20905.
  L-Serine => Phosphatidylserine. CDP-diacylglycerol + L-Serine <=> CMP + Phosphatidylserine (R01800, EC 2.7.8.8). Catalysed by CDP-diacylglycerol---serine O-phosphatidyltransferase: pssA (AT03_18630).
  L-Serine => L-Tryptophan. L-Serine + Indoleglycerol phosphate <=> L-Tryptophan + D-Glyceraldehyde 3-phosphate + H2O (R02722, EC 4.2.1.20). Catalysed by tryptophan synthase alpha chain: AT03_12130.
  D-Glycerate <=> Hydroxypyruvate. D-Glycerate + NAD+ <=> Hydroxypyruvate + NADH + H+ (R01388, EC 1.1.1.81). Catalysed by glyoxylate/hydroxypyruvate/2-ketogluconate reductase: AT03_00365, AT03_00395; glyoxylate/hydroxypyruvate reductase: ghrA (AT03_09655).
  D-Glycerate <=> Hydroxypyruvate. D-Glycerate + NADP+ <=> Hydroxypyruvate + NADPH + H+ (R01392, EC 1.1.1.79, 1.1.1.81). Catalysed by glyoxylate/hydroxypyruvate/2-ketogluconate reductase: AT03_00365, AT03_00395; glyoxylate/hydroxypyruvate reductase: ghrA.
  D-Glycerate => 2-Phospho-D-glycerate. D-Glycerate + ATP <=> 2-Phospho-D-glycerate + ADP (R08572, EC 2.7.1.165). Catalysed by glycerate 2-kinase: AT03_20935.
  2-Phospho-D-glycerate <=> 3-Phospho-D-glycerate (R01518, EC 5.4.2.11, 5.4.2.12). Catalysed by 2,3-bisphosphoglycerate-dependent phosphoglycerate mutase: gpmA (AT03_07000); 2,3-bisphosphoglycerate-independent phosphoglycerate mutase: AT03_01300; 2,3-bisphosphoglycerate-dependent phosphoglycerate mutase: AT03_18705.

Modules complete in this genome
  Serine biosynthesis, glycerate-3P => serine (M00020)
  Glycine cleavage system (M00621)
